# RNA processing > RNA surveillance > exosome complex > EXO9 core complex > component RRP4

Organism: Trifolium pratense
Source: MapMan bin assignment (PLAZA 5.0)

Genes assigned to this bin (2):
- TPR.G11548
- TPR.G23233

Identifier: 16.4.1.1.7
Parent bin: RNA processing > RNA surveillance > exosome complex > EXO9 core complex
